Oxidoreductases: acting on the CH-NH group of donors (EC 1.5) in the metabolic network rhea_YARLI of Yarrowia lipolytica (strain CLIB 122 / E 150) (Yeast) (Candida lipolytica)

- saccharopine dehydrogenase (NAD(+), L-lysine-forming): NADH + L-lysine + 2-oxoglutarate + H(+) <=> NAD(+) + L-saccharopine + H2O [generic compartment 1]. Genes: LYS5. EC 1.5.1.7
